PlantSEED subsystem: D-mannitol and D-mannose degradation

Organism: Eutrema salsugineum. PlantSEED functional roles with their genes and reactions; genes were assigned by protein similarity to curated Arabidopsis enzymes.

Hexokinase (EC 2.7.1.1)
  genes: Thhalv10020562m, Thhalv10011415m, Thhalv10001968m
  ATP + beta-D-Glucose <=> ADP + H+ + beta-D-Glucose 6-phosphate
  ATP + MANNOSE <=> ADP + H+ + D-mannose-6-phosphate
  ATP + alpha-D-Galactose <=> ADP + H+ + D-Galactose 1-phosphate
  ATP + alpha-D-Glucose <=> ADP + H+ + alpha-D-Glucose 6-phosphate
  ATP + beta-D-Fructose <=> ADP + H+ + beta-D-Fructose 6-phosphate
Mannose-6-phosphate isomerase (EC 5.3.1.8)
  genes: Thhalv10018552m, Thhalv10020776m
  D-mannose-6-phosphate <=> beta-D-Fructose 6-phosphate

Class: Carbohydrates

MetaCyc pathways covered: D-mannose degradation; mannitol degradation II